Organism: Drosophila melanogaster

Receptors in cell-cell communication lists:
1. Ptp36E: listed by FlyPhoneDB2; other; moderate rank; prediction

Ligand: alpha-Spec
Protein name: Spectrin alpha chain